EMBL GEMs Palleronia marisminoris CECT 7066: Nucleotides
Organism: Palleronia marisminoris CECT 7066
4 reactions and 2 genes.
The model file names no subsystems; reactions are grouped by the subsystem or pathway that their identifiers have in BiGG, VMH, KEGG or MetaCyc, so a group may be only a fragment of its pathway.

1. Adenylate kinase (d form)
   DAMP + DATP ⇌ 2 DADP  (cytosol)
   Genes: WP_085854640.1

2. Adenylate kinase
   CMP + CTP ⇌ 2 CDP  (cytosol)
   Genes: WP_085854640.1

3. Adenylate kinase
   CTP + DCMP ⇌ CDP + DCDP  (cytosol)
   Genes: WP_085854640.1

4. Sulfate adenylyltransferase, EC 2.7.7.4
   ATP + H+ + Sulfate → Adenosine 5'-phosphosulfate + Diphosphate  (cytosol)
   Genes: WP_085855507.1